D-Amino acid metabolism - Sphaerobacter thermophilus
KEGG pathway sti00470
Organism: Sphaerobacter thermophilus (Prokaryotes > Bacteria > Thermomicrobiota > Sphaerobacter)
Projected from a reference pathway through KEGG orthologs, so not all of it need apply to this organism.
Class: Metabolism > Metabolism of other amino acids

## Reactions
L-Alanine <=> D-Alanine (R00401, EC 5.1.1.1). Catalysed by alanine racemase: Sthe_3087.
D-Alanine => D-Alanyl-D-alanine. ATP + 2 D-Alanine <=> ADP + Orthophosphate + D-Alanyl-D-alanine (R01150, EC 6.3.2.4). Catalysed by D-alanine-D-alanine ligase: Sthe_1990.
L-Aspartate <=> D-Aspartate (R00491, EC 5.1.1.13). Catalysed by aspartate racemase: Sthe_0684.
D-Glutamine => D-Glutamate. D-Glutamine + H2O <=> D-Glutamate + Ammonia (R01579, EC 3.5.1.2). Catalysed by phosphoribosylformylglycinamidine synthase subunit PurQ / glutaminase: Sthe_1290.
D-Glutamate => UDP-N-acetylmuramoyl-L-alanyl-D-glutamate. ATP + UDP-N-acetylmuramoyl-L-alanine + D-Glutamate <=> ADP + Orthophosphate + UDP-N-acetylmuramoyl-L-alanyl-D-glutamate (R02783, EC 6.3.2.9). Catalysed by UDP-N-acetylmuramoylalanine--D-glutamate ligase: Sthe_1993.
D-Phenylalanine => Phenylpyruvate. D-Phenylalanine + H2O + Quinone <=> Phenylpyruvate + Ammonia + Hydroquinone (R01374, EC 1.4.5.1). Catalysed by D-amino-acid dehydrogenase: Sthe_0189.
L-Proline <=> D-Proline (R01255, EC 5.1.1.4). Catalysed by proline racemase: Sthe_3504.
D-Threonine <=> Acetaldehyde + Glycine. D-Threonine <=> Glycine + Acetaldehyde (R08195, EC 4.1.2.42). Catalysed by D-threonine aldolase: Sthe_1797.
LL-2,6-Diaminoheptanedioate <=> meso-2,6-Diaminoheptanedioate (R02735, EC 5.1.1.7). Catalysed by diaminopimelate epimerase: Sthe_2931.
meso-2,6-Diaminoheptanedioate => L-Lysine. meso-2,6-Diaminoheptanedioate <=> L-Lysine + CO2 (R00451, EC 4.1.1.20). Catalysed by diaminopimelate decarboxylase: Sthe_0728, Sthe_2542.

## Compounds on the reference map, across all species
Pyruvate; L-Glutamate; 2-Oxoglutarate; Oxaloacetate; Glycine; L-Alanine; L-Lysine; L-Aspartate; L-Arginine; L-Glutamine; L-Serine; L-Methionine; L-Ornithine; L-Phenylalanine; Acetaldehyde; L-Cysteine; D-Alanine; Putrescine; L-Histidine; L-Proline; Phenylpyruvate; L-Threonine; D-Glutamate; D-Aspartate; 5-Aminopentanoate; 2,5-Dioxopentanoate; D-Ornithine; N-Acetyl-L-glutamate; LL-2,6-Diaminoheptanedioate; meso-2,6-Diaminoheptanedioate; UDP-N-acetylmuramoyl-L-alanyl-D-glutamate; D-Lysine; D-Serine; D-Proline; D-Arginine; D-Cysteine; D-Glutamine; D-Threonine; D-Methionine; D-Alanyl-D-alanine; 5-Amino-2-oxopentanoic acid; Hydroxyproline; 4-Methylthio-2-oxobutanoic acid; Bacitracin; Cadaverine; D-Lombricine; 5-Oxo-D-proline; D-Phenylalanine; N-Phospho-D-lombricine; 6-Amino-2-oxohexanoate; 2-Amino-4-oxopentanoic acid; cis-4-Hydroxy-D-proline; 1-Pyrroline-2-carboxylate; 5-Guanidino-2-oxopentanoate; 5-D-Glutamyl-D-glutamyl-peptide; (2R,4S)-2,4-Diaminopentanoate; O-D-Alanyl-poly(ribitol phosphate); 1-Pyrroline-4-hydroxy-2-carboxylate; D-Alanyl-alanyl-poly(glycerolphosphate); (2R,5S)-2,5-Diaminohexanoate; N-Acetyl-D-phenylalanine; 2-Amino-5-oxohexanoate; Linatine; 2-Oxo-4-hydroxy-5-aminovalerate; Pyrrole-2-carboxylate; D-Histidine; Staphylopine; (2S)-2-Amino-4-{[(1R)-1-carboxy-2-(1H-imidazol-4-yl)ethyl]amino}butanoate; N-Acetyl-D-glutamate

## Related pathways
Glycolysis / Gluconeogenesis; Citrate cycle (TCA cycle); Alanine, aspartate and glutamate metabolism; Glycine, serine and threonine metabolism; Cysteine and methionine metabolism; Lysine biosynthesis; Lysine degradation; Arginine and proline metabolism; Histidine metabolism; Phenylalanine metabolism; Peptidoglycan biosynthesis; Pyruvate metabolism
